Tetrahydrofolate biosynthesis in Paraplanobispora siamensis

Class: Cofactor biosynthesis. Proteins placed by automatic annotation (unreviewed entries).

Sub-pathway: 2-amino-4-hydroxy-6-hydroxymethyl-7,8-dihydropteridine diphosphate from 7,8-dihydroneopterin triphosphate
Step 3 of 4: dihydroneopterin aldolase (EC 4.1.2.25). Genes: folB (Psi01_36320, A0A8J3WLZ7)
  7,8-dihydroneopterin = 6-hydroxymethyl-7,8-dihydropterin + glycolaldehyde [RHEA:10540]
Step 4 of 4: 2-amino-4-hydroxy-6-hydroxymethyldihydropteridine diphosphokinase (EC 2.7.6.3). Genes: Psi01_36310 (A0A8J3WMM1)
  6-hydroxymethyl-7,8-dihydropterin + ATP = (7,8-dihydropterin-6-yl)methyl diphosphate + AMP + H(+) [RHEA:11412]

Sub-pathway: 7,8-dihydrofolate from 2-amino-4-hydroxy-6-hydroxymethyl-7,8-dihydropteridine diphosphate and 4-aminobenzoate
Step 1 of 2: dihydropteroate synthase (EC 2.5.1.15). Genes: Psi01_36340 (A0A8J3WJI9)
  (7,8-dihydropterin-6-yl)methyl diphosphate + 4-aminobenzoate = 7,8-dihydropteroate + diphosphate [RHEA:19949]

Not placed at a step:
Other members. Genes: Psi01_68470 (A0A8J3SL13)
